RNA biosynthesis > transcriptional regulation > bZIP  transcription factor superfamily > TGA transcription factor activity
Lupinus albus, MapMan bin assignment (PLAZA 5.0)

Identifier: 15.5.4.4
Parent bin: RNA biosynthesis > transcriptional regulation > bZIP  transcription factor superfamily
Child terms with annotated genes: RNA biosynthesis > transcriptional regulation > bZIP  transcription factor superfamily > TGA transcription factor activity > transcription factor (TGA) (18); RNA biosynthesis > transcriptional regulation > bZIP  transcription factor superfamily > TGA transcription factor activity > transcriptional co-activator (BOP) (2)

RNA biosynthesis > transcriptional regulation > bZIP  transcription factor superfamily > TGA transcription factor activity > transcription factor (TGA) (18):
Lalb_Chr22g0357441, Lalb_Chr06g0173681, Lalb_Chr14g0365831, Lalb_Chr03g0032131, Lalb_Chr08g0231281, Lalb_Chr18g0047641, Lalb_Chr01g0004841, Lalb_Chr04g0254801, Lalb_Chr23g0270741, Lalb_Chr10g0099881, Lalb_Chr01g0007361, Lalb_Chr19g0132991, Lalb_Chr19g0136511, Lalb_Chr17g0341991, Lalb_Chr13g0296111, Lalb_Chr21g0316711, Lalb_Chr10g0102061, Lalb_Chr08g0241791

RNA biosynthesis > transcriptional regulation > bZIP  transcription factor superfamily > TGA transcription factor activity > transcriptional co-activator (BOP) (2):
- Lalb_Chr14g0365961
- Lalb_Chr02g0156491
